Pathway: Pentose phosphate pathway - Geomonas paludis
KEGG pathway gpl00030
Organism: Geomonas paludis (Prokaryotes > Bacteria > Thermodesulfobacteriota > Geomonas)
Genes are placed on KEGG's reference pathway by orthology. The organism may not use every step.
Class: Metabolism > Carbohydrate metabolism

Pentose phosphate pathway, non-oxidative phase, fructose-6P => ribose-5P (module M00007, complete in this genome)
1. D-Fructose 6-phosphate + D-Glyceraldehyde 3-phosphate <=> D-Erythrose 4-phosphate + D-Xylulose 5-phosphate (R01067, EC 2.2.1.1). Catalysed by transketolase: tkt (M1B72_06600), M1B72_20550, M1B72_20555.
2. D-Erythrose 4-phosphate + D-Fructose 6-phosphate <=> Sedoheptulose 7-phosphate + D-Glyceraldehyde 3-phosphate. Sedoheptulose 7-phosphate + D-Glyceraldehyde 3-phosphate <=> D-Erythrose 4-phosphate + D-Fructose 6-phosphate (R08575, EC 2.2.1.2). Catalysed by transaldolase: M1B72_06605, fsa (M1B72_18635).
3. Sedoheptulose 7-phosphate + D-Glyceraldehyde 3-phosphate <=> D-Ribose 5-phosphate + D-Xylulose 5-phosphate (R01641, EC 2.2.1.1). Catalysed by transketolase: tkt, M1B72_20550, M1B72_20555.
4. D-Xylulose 5-phosphate <=> D-Ribulose 5-phosphate. D-Ribulose 5-phosphate <=> D-Xylulose 5-phosphate (R01529, EC 5.1.3.1). Catalysed by ribulose-phosphate 3-epimerase: rpe (M1B72_02915).
5. D-Ribulose 5-phosphate <=> D-Ribose 5-phosphate. D-Ribose 5-phosphate <=> D-Ribulose 5-phosphate (R01056, EC 5.3.1.6). Catalysed by ribose 5-phosphate isomerase B: rpiB (M1B72_15630).

Pentose phosphate pathway (Pentose phosphate cycle) (module M00004, partly present)
1. beta-D-Glucose 6-phosphate => D-Glucono-1,5-lactone 6-phosphate. Reaction R02736 or R10907. No gene is listed for this step.
2. D-Glucono-1,5-lactone 6-phosphate => 6-Phospho-D-gluconate. Reaction R02035. No gene is listed for this step.
3. 6-Phospho-D-gluconate => D-Ribulose 5-phosphate. Reaction R01528 or R10221. No gene is listed for this step.
4. D-Ribulose 5-phosphate <=> D-Xylulose 5-phosphate. Reaction R01529 (rpe), as in step 4 of module M00007.
5. From the product of step 3: D-Ribulose 5-phosphate <=> D-Ribose 5-phosphate. Reaction R01056 (rpiB), as in step 5 of module M00007.
6. D-Ribose 5-phosphate + D-Xylulose 5-phosphate <=> Sedoheptulose 7-phosphate + D-Glyceraldehyde 3-phosphate. Reaction R01641 (tkt, M1B72_20550, M1B72_20555), as in step 3 of module M00007.
7. Sedoheptulose 7-phosphate + D-Glyceraldehyde 3-phosphate <=> D-Erythrose 4-phosphate + D-Fructose 6-phosphate. Reaction R08575 (M1B72_06605, fsa), as in step 2 of module M00007.
8. D-Erythrose 4-phosphate + D-Xylulose 5-phosphate <=> D-Fructose 6-phosphate + D-Glyceraldehyde 3-phosphate. Reaction R01067 (tkt, M1B72_20550, M1B72_20555), as in step 1 of module M00007.
9. D-Fructose 6-phosphate <=> alpha-D-Glucose 6-phosphate. alpha-D-Glucose 6-phosphate <=> D-Fructose 6-phosphate (R13199, EC 5.3.1.9). Catalysed by glucose-6-phosphate isomerase: M1B72_03565.
10. alpha-D-Glucose 6-phosphate <=> beta-D-Glucose 6-phosphate (R02739, EC 5.3.1.9). Catalysed by glucose-6-phosphate isomerase: M1B72_03565.

Formaldehyde assimilation, ribulose monophosphate pathway (module M00345, partly present)
1. D-Ribulose 5-phosphate + Formaldehyde <=> D-arabino-Hex-3-ulose 6-phosphate. Reaction R05338. No gene is listed for this step.
2. D-arabino-Hex-3-ulose 6-phosphate <=> D-Fructose 6-phosphate. Reaction R05339. No gene is listed for this step.
3. D-Fructose 6-phosphate => D-Fructose 1,6-bisphosphate. ATP + D-Fructose 6-phosphate <=> ADP + D-Fructose 1,6-bisphosphate (R00756, EC 2.7.1.11). Catalysed by 6-phosphofructokinase 1: pfkA (M1B72_12280); ATP-dependent phosphofructokinase / diphosphate-dependent phosphofructokinase: M1B72_14290, M1B72_15265.
4. D-Fructose 1,6-bisphosphate <=> D-Glyceraldehyde 3-phosphate. D-Fructose 1,6-bisphosphate <=> Glycerone phosphate + D-Glyceraldehyde 3-phosphate (R01068, EC 4.1.2.13). Catalysed by fructose-bisphosphate aldolase, class II: M1B72_17340.

Further reactions
- D-Ribose 5-phosphate <=> 5-Phospho-alpha-D-ribose 1-diphosphate. ATP + D-Ribose 5-phosphate <=> AMP + 5-Phospho-alpha-D-ribose 1-diphosphate (R01049, EC 2.7.6.1). Catalysed by ribose-phosphate pyrophosphokinase: M1B72_14065.
- D-Glyceraldehyde => D-Glycerate. D-Glyceraldehyde + H2O + Oxidized ferredoxin <=> D-Glycerate + H+ + Reduced ferredoxin (R08571, EC 1.2.7.5). Catalysed by aldehyde:ferredoxin oxidoreductase: M1B72_06470, M1B72_11690, M1B72_11750, M1B72_16915, M1B72_19735, M1B72_20330.
- D-Glyceraldehyde 3-phosphate => 3-Phospho-D-glycerate. D-Glyceraldehyde 3-phosphate + NADP+ + H2O <=> 3-Phospho-D-glycerate + NADPH + H+ (R01058, EC 1.2.1.9). Catalysed by glyceraldehyde-3-phosphate dehydrogenase (NADP+): M1B72_08425.
- D-Fructose 6-phosphate <=> D-Fructose 1,6-bisphosphate. Diphosphate + D-Fructose 6-phosphate <=> Orthophosphate + D-Fructose 1,6-bisphosphate (R00764, EC 2.7.1.90). Catalysed by ATP-dependent phosphofructokinase / diphosphate-dependent phosphofructokinase: M1B72_14290, M1B72_15265.
- D-Fructose 1,6-bisphosphate => D-Fructose 6-phosphate. D-Fructose 1,6-bisphosphate + H2O <=> D-Fructose 6-phosphate + Orthophosphate (R00762, EC 3.1.3.11). Catalysed by fructose-1,6-bisphosphatase I: M1B72_09620.
- alpha-D-Glucose 6-phosphate <=> beta-D-Fructose 6-phosphate (R02740, EC 5.3.1.9). Catalysed by glucose-6-phosphate isomerase: M1B72_03565.
- D-Glycerate => 2-Phospho-D-glycerate. D-Glycerate + ATP <=> 2-Phospho-D-glycerate + ADP (R08572, EC 2.7.1.165). Catalysed by glycerate 2-kinase: M1B72_02525.

Modules complete in this genome
- PRPP biosynthesis, ribose-5P => PRPP (M00005)
- Pentose phosphate pathway, non-oxidative phase, fructose-6P => ribose-5P (M00007)
